MapMan bin: Amino acid metabolism > biosynthesis > shikimate family > shikimate pathway > 5-enolpyruvyl-shikimate 3-phosphate (EPSP) synthase
Species: Oryza alta
Database: MapMan bin assignment (PLAZA 5.0)
Identifier: 4.1.5.1.5
Parent bin: Amino acid metabolism > biosynthesis > shikimate family > shikimate pathway

Genes assigned to this bin (2):
- GWHGAZTO085692
- GWHGAZTO036789
